EMBL GEMs Nocardioides luteus BAFB: Glycine and Serine Metabolism
Organism: Nocardioides luteus BAFB
9 reactions and 14 genes.
The model file names no subsystems; reactions are grouped by the subsystem or pathway that their identifiers have in BiGG, VMH, KEGG or MetaCyc, so a group may be only a fragment of its pathway.

1. D-serine dehydrogenase (DSERDHr)
   Nicotinamide adenine dinucleotide phosphate + D-Serine <-> 2-Aminomalonate semialdehyde + H+ + Nicotinamide adenine dinucleotide phosphate - reduced  (cytosol)
   Genes: WP_045548377.1

2. L-serine dehydrogenase (LSERDHr), EC 1.1.1.276
   Nicotinamide adenine dinucleotide phosphate + L-Serine <-> 2-Aminomalonate semialdehyde + H+ + Nicotinamide adenine dinucleotide phosphate - reduced  (cytosol)
   Genes: WP_045548377.1

3. Glycerate kinase (GLYCK2), EC 2.7.1.31
   ATP + (R)-Glycerate -> D-Glycerate 2-phosphate + ADP + H+  (cytosol)
   Genes: WP_045548831.1 or WP_071327155.1

4. Phosphoglycerate dehydrogenase (PGCD), EC 1.1.1.95
   3-Phospho-D-glycerate + Nicotinamide adenine dinucleotide -> 3-Phosphohydroxypyruvate + H+ + Nicotinamide adenine dinucleotide - reduced  (cytosol)
   Genes: WP_045547783.1 or WP_045547840.1 or WP_071327099.1

5. Phosphoserine transaminase (PSERT), EC 2.6.1.52
   3-Phosphohydroxypyruvate + L-Glutamate -> 2-Oxoglutarate + O-Phospho-L-serine  (cytosol)
   Genes: WP_045547040.1

6. Phosphoserine phosphatase (L-serine) (PSP_L), EC 3.1.3.3
   H2O + O-Phospho-L-serine -> Phosphate + L-Serine  (cytosol)
   Genes: WP_045547668.1 or WP_045549639.1

7. Glycine hydroxymethyltransferase, reversible (GHMT2r), EC 2.1.2.1
   L-Serine + 5,6,7,8-Tetrahydrofolate <-> Glycine + H2O + 5,10-Methylenetetrahydrofolate  (cytosol)
   Genes: WP_045550069.1 or WP_045551322.1

8. L-serine deaminase (SERD_L), EC 4.3.1.19
   L-Serine -> Ammonium + Pyruvate  (cytosol)
   Genes: WP_045548420.1 or WP_045550064.1

9. L-threonine dehydrogenase (THRD), EC 1.1.1.103
   Nicotinamide adenine dinucleotide + L-Threonine -> L-2-Amino-3-oxobutanoate + H+ + Nicotinamide adenine dinucleotide - reduced  (cytosol)
   Genes: WP_045550214.1